# Nicotine addiction - Macaca fascicularis (crab-eating macaque)
KEGG pathway mcf05033
Organism: Macaca fascicularis (crab-eating macaque) (Eukaryotes > Animals > Mammals > Primates)
Projected from a reference pathway through KEGG orthologs, so not all of it need apply to this organism.
Class: Human Diseases > Substance dependence

Nicotine is one of the main psychoactive ingredients in tobacco that contributes to the harmful tobacco smoking habit. A common feature of addictive drugs, including nicotine, is that they increase dopamine (DA) release in the nucleus accumbens (NAc). The principal dopaminergic projections to NAc arise from neurons in the ventral tegmental area (VTA). In the VTA, alpha6- and alpha4beta2-containing nAChRs (alpha6*-AChRs and alpha4beta2*-AChRs, respectively) are located on GABAergic terminals and provide inhibitory inputs onto DAergic neuons, while alpha7*-nAChRs are located on glutamatergic terminals and activation of these receptors enhances glutamate release and increases excitability of DAergic neurons. Nicotine acts as an agonist to activate and desensitize these nicotinic acetylcholine receptors (nAChRs). After a short exposure to nicotine, alpha6*- and alpha4beta2*- nAChRs on GABAergic afferents are desensitized, decreasing GABA release and decreasing local inhibition of DA neurons. But the alpha7*-nAChRs on glutamatergic afferents remain active and enhance glutamate excitation of the DA neurons, leading to increased DA release in the NAc -and so facilitate the reinforcing effects of nicotine.

[Interactions and regulation (reference wiring, genes placed by orthology)]
Acetylcholine activates CHRNA6.
Nicotine binds CHRNA6.
4-Aminobutanoate activates GABRA4 group (GABRA4, GABRA2, GABRA3, GABRA5, GABRA6, GABRA1, GABRB1, GABRB3, GABRB2, GABRG1, GABRG3, GABRG2, GABRD, GABRE, GABRQ, GABRP, GABRR3, GABRR2, GABRR1).
Acetylcholine activates CHRNA4/CHRNB2.
Nicotine binds CHRNA4/CHRNB2.
Acetylcholine activates CHRNA7.
Nicotine activates CHRNA7.
L-Glutamate activates GRIN1 group (GRIN1, GRIN2A, GRIN2B, GRIN2C, GRIN2D, GRIN3A, GRIN3B) and GRIA1 group (GRIA1, GRIA2, GRIA3, GRIA4).

[Genes]
CACNA1A (102130052): voltage-dependent P/Q-type calcium channel subunit alpha-1A isoform X1 [K04344]
CHRNA4 (102127093): neuronal acetylcholine receptor subunit alpha-4 isoform X1 [K04806]
CHRNA6 (102122218): neuronal acetylcholine receptor subunit alpha-6 isoform X1 [K04808]
CHRNA7 (102118754): neuronal acetylcholine receptor subunit alpha-7 isoform X1 [K04809]
CHRNB2 (101925131): neuronal acetylcholine receptor subunit beta-2 isoform X2 [K04813]
CACNA1B (101925455): voltage-dependent N-type calcium channel subunit alpha-1B isoform X1 [K04849]
GABRA4 (101865036): gamma-aminobutyric acid receptor subunit alpha-4 [K05175]
GABRA2 (102121641): gamma-aminobutyric acid receptor subunit alpha-2 isoform X3 [K05175]
GABRA3 (102131510): gamma-aminobutyric acid receptor subunit alpha-3 isoform X1 [K05175]
GABRA5 (102132191): gamma-aminobutyric acid receptor subunit alpha-5 isoform X1 [K05175]
GABRA6 (102138159): gamma-aminobutyric acid receptor subunit alpha-6 isoform X1 [K05175]
GABRA1 (102139513): gamma-aminobutyric acid receptor subunit alpha-1 [K05175]
GABRB1 (101866597): gamma-aminobutyric acid receptor subunit beta-1 isoform X1 [K05181]
GABRB3 (102131281): gamma-aminobutyric acid receptor subunit beta-3 isoform X1 [K05181]
GABRB2 (102136509): gamma-aminobutyric acid receptor subunit beta-2 isoform X1 [K05181]
GABRD (102117789): gamma-aminobutyric acid receptor subunit delta isoform X1 [K05184]
GABRE (102129821): gamma-aminobutyric acid receptor subunit epsilon isoform X1 [K05185]
GABRG1 (102120997): gamma-aminobutyric acid receptor subunit gamma-1 isoform X1 [K05186]
GABRG3 (102133968): gamma-aminobutyric acid receptor subunit gamma-3 isoform X2 [K05186]
GABRG2 (102141724): gamma-aminobutyric acid receptor subunit gamma-2 isoform X3 [K05186]
GABRP (102136892): gamma-aminobutyric acid receptor subunit PI [K05189]
GABRR3 (101925526): gamma-aminobutyric acid receptor subunit rho-3 [K05190]
GABRR2 (102122520): gamma-aminobutyric acid receptor subunit rho-2 [K05190]
GABRR1 (102122888): gamma-aminobutyric acid receptor subunit rho-1 [K05190]
GABRQ (102132167): gamma-aminobutyric acid receptor subunit theta isoform X1 [K05192]
GRIA1 (102123558): glutamate receptor 1 isoform X2 [K05197]
GRIA2 (102133810): glutamate receptor 2 isoform X1 [K05198]
GRIA3 (101865995): glutamate receptor 3 isoform X1 [K05199]
GRIA4 (102122335): glutamate receptor 4 isoform X2 [K05200]
GRIN1 (102115033): glutamate receptor ionotropic, NMDA 1 isoform X2 [K05208]
GRIN2A (102123126): glutamate receptor ionotropic, NMDA 2A isoform X1 [K05209]
GRIN2B (101866879): glutamate receptor ionotropic, NMDA 2B [K05210]
GRIN2C (102135755): glutamate receptor ionotropic, NMDA 2C isoform X1 [K05211]
GRIN2D (102142969): glutamate receptor ionotropic, NMDA 2D isoform X2 [K05212]
GRIN3A (102126571): glutamate receptor ionotropic, NMDA 3A isoform X1 [K05213]
GRIN3B (102127986): glutamate receptor ionotropic, NMDA 3B isoform X1 [K05214]
SLC17A7 (101867437): MFS transporter, ACS family, solute carrier family 17 (sodium-dependent inorganic phosphate cotransporter), member 6/7/8 [K12302]
SLC17A8 (102143247): MFS transporter, ACS family, solute carrier family 17 (sodium-dependent inorganic phosphate cotransporter), member 6/7/8 [K12302]
SLC17A6 (102143809): MFS transporter, ACS family, solute carrier family 17 (sodium-dependent inorganic phosphate cotransporter), member 6/7/8 [K12302]
SLC32A1 (102130972): vesicular inhibitory amino acid transporter [K15015]
